EMBL GEMs Nocardia takedensis NBRC 100417: Murein Biosynthesis
Organism: Nocardia takedensis NBRC 100417
3 reactions and 3 genes.
The model file names no subsystems; reactions are grouped by the subsystem or pathway that their identifiers have in BiGG, VMH, KEGG or MetaCyc, so a group may be only a fragment of its pathway.

1. Murein polymerizing transglycosylase
   2 Undecaprenyl-diphospho-N-acetylmuramoyl-(N-acetylglucosamine)-L-ala-D-glu-meso-2,6-diaminopimeloyl-D-ala-D-ala [cytosol] => 2 H+ [cytosol] + 2 Undecaprenyl diphosphate [cytosol] + Two linked disacharide pentapeptide murein units (uncrosslinked, middle of chain) [periplasm]
   Genes: WP_040711326.1

2. Murein crosslinking transpeptidase 1B:(A2pm->A2pm) (periplasm)
   Two linked disacharide pentapeptide murein units (uncrosslinked, middle of chain) => D-Alanyl-D-alanine + Two disacharide linked murein units, pentapeptide corsslinked tripeptide (A2pm->A2pm) (middle of chain)  (periplasm)
   Genes: WP_040703168.1 or WP_040705954.1

3. Murein L,D-carboxypeptidase (murein5px3p) (periplasm), EC 3.4.17.13
   H2O + Two disacharide linked murein units, pentapeptide corsslinked tripeptide (A2pm->A2pm) (middle of chain) => D-Alanyl-D-alanine + Two disacharide linked murein units, tripeptide crosslinked tripeptide (A2pm->A2pm) (middle of chain)  (periplasm)

Genes: WP_040703168.1, WP_040705954.1, WP_040711326.1